Murein Recycling in Gordonia westfalica DSM 44215
Subsystem of EMBL GEMs Gordonia westfalica DSM 44215, a genome-scale metabolic model of Gordonia westfalica DSM 44215. It holds 3 reactions and 1 gene.
The model file names no subsystems; reactions are grouped by the subsystem or pathway that their identifiers have in BiGG, VMH, KEGG or MetaCyc, so a group may be only a fragment of its pathway.

reaction | equation | compartment | EC | gene rule | PMID
ALAALAD: D-alanine-D-alanine dipeptidase | D-Alanyl-D-alanine + H2O => 2 D-Alanine | cytosol | 3.4.13.22 | WP_074852913.1 | -
MLTGY1pp: Murein lytic transglycosylase (murein4p4p) (periplasm) | Two linked disacharide tetrapeptide murein units (uncrosslinked, middle of chain) => 2 N-Acetyl-D-glucosamine(anhydrous)N-Acetylmuramyl-tetrapeptide | periplasm | - | - | -
AGM4PApp: N-Acetyl-D-glucosamine(anhydrous)N-Acetylmuramyl-tetrapeptide amidase (periplasm) | N-Acetyl-D-glucosamine(anhydrous)N-Acetylmuramyl-tetrapeptide + H2O => L-alanine-D-glutamate-meso-2,6-diaminoheptanedioate-D-alanine + N-Acetyl-D-glucosamine(anhydrous)N-Acetylmuramic acid | periplasm | - | - | -